A KEGG organism pathway
Organism: Selenomonas timonae (Prokaryotes > Bacteria > other Bacillota > Selenomonas)
Projected from a reference pathway through KEGG orthologs, so not all of it need apply to this organism.
Only part of this genome's gene assignments is listed here.

## Genes
mnmA (H1B31_08830): tRNA-uridine 2-sulfurtransferase [K00566; EC 2.8.1.13]
moaC (H1B31_01250): cyclic pyranopterin monophosphate synthase [K03637; EC 4.6.1.17]
moaA (H1B31_01235): GTP 3',8-cyclase [K03639; EC 4.1.99.22]

The pathway described above: Sulfur relay system - Selenomonas timonae
KEGG pathway stim04122
Class: Genetic Information Processing > Folding, sorting and degradation
